# MAPK signaling pathway - Cottoperca gobio
KEGG pathway cgob04010
Organism: Cottoperca gobio (Eukaryotes > Animals > Fishes > other Teleostei)
Derived from the reference map by orthology, which does not show that the pathway is active here.
Class: Environmental Information Processing > Signal transduction

The mitogen-activated protein kinase (MAPK) cascade is a highly conserved module that is involved in various cellular functions, including cell proliferation, differentiation and migration. Mammals express at least four distinctly regulated groups of MAPKs, extracellular signal-related kinases (ERK)-1/2, Jun amino-terminal kinases (JNK1/2/3), p38 proteins (p38alpha/beta/gamma/delta) and ERK5, that are activated by specific MAPKKs: MEK1/2 for ERK1/2, MKK3/6 for the p38, MKK4/7 (JNKK1/2) for the JNKs, and MEK5 for ERK5. Each MAPKK, however, can be activated by more than one MAPKKK, increasing the complexity and diversity of MAPK signalling. Presumably each MAPKKK confers responsiveness to distinct stimuli. For example, activation of ERK1/2 by growth factors depends on the MAPKKK c-Raf, but other MAPKKKs may activate ERK1/2 in response to pro-inflammatory stimuli.

Interactions and regulation (reference wiring, genes placed by orthology)
* 3',5'-Cyclic AMP activates rapgef2b and prkacba/prkacaa/prkacbb.
* rapgef2b activates hrasa group (hrasa, kras, rras, rras2, mrasa, 115012331 [KRAS]).
* hrasa group activates braf and raf1a.
* raf1a phosphorylates map2k1 and map2k2a/map2k2b.
* map2k2a/map2k2b phosphorylates mapk3/mapk1.
* mapk3/mapk1 binds lamtor3.
* mapk3/mapk1 phosphorylates 115025050 [MAPT], stmn1b/115015930 [STMN1], pla2g4a/pla2g4c/115006752 [PLA2G4], mknk2b/mknk1, rps6kal group (rps6kal, rps6ka1, 115004707 [RPS6KA], 115004842 [RPS6KA]), elk1, elk4 and the complex of myca/115005048 [MYC] + max/115027838 [MAX].
* lamtor3 binds map2k1 and map2k2a/map2k2b.
* map2k1 phosphorylates mapk3/mapk1.
* rps6kal group phosphorylates atf4b.
* mknk2b/mknk1 phosphorylates atf4b.
* braf phosphorylates map2k1 and map2k2a/map2k2b.
* prkacba/prkacaa/prkacbb phosphorylates 115004964 [RAP1A]/115006261 [RAP1A]/115007899 [RAP1A].
* 115004964 [RAP1A]/115006261 [RAP1A]/115007899 [RAP1A] activates braf.
* Diacylglycerol activates prkcaa group (prkcaa, prkcab, prkcbb, prkcg, 115017865 [PRKCB]) and prkacba/prkacaa/prkacbb.
* prkcaa group phosphorylates hrasa group and raf1a.
* cacna1ab group (cacna1ab, cacna1aa, cacna1ba, cacna1bb, cacna1c, cacna1da, cacna1ea, cacna1eb, cacna1fb, cacna1fa, cacna1g, cacna1ha, cacna1ia, cacna1sb, cacna2d1, cacna2d1a, cacna2d2a, cacna2d3, cacna2d3a, cacna2d4a, cacnb1, cacnb2a, cacnb4a, cacng1a, cacng1b, cacng2a, cacng3a, cacng3b, cacng4b, cacng4, cacng5, cacng5b, cacng6b, cacng7b, cacng8b, 115007829 [CACNA1S], 115008089 [CACNA2D2], 115009147 [CACNA2D4], 115010642 [CACNB3], 115010710 [CACNB3], 115019250 [CACNB4], 115016186 [CACNG6], 115015805 [CACNG7], 115015593 [CACNG8]) is linked to rasgrf1 group (rasgrf1, rasgrf2b, rasgrf2a, 115025090 [RASGRF1]) and rasgrp4 group (rasgrp4, rasgrp1, rasgrp2, rasgrp3) via Calcium cation.
* rasgrp4 group activates hrasa group.
* rasgrf1 group activates hrasa group.
* egf group (egf, tgfa, ereg, fgf1a, fgf1, fgf2, fgf4, fgf3, fgf22, fgf6, fgf10b, fgf17, fgf5, fgf8b, fgf20b, fgf16, fgf24, fgf18a, fgf8a, fgf7, fgf19, fgf21, fgf23, ngfb, bdnf, ntf3, insb, ins, igf3, igf1, igf2b, pdgfaa, pdgfab, pdgfc, pdgfd, kitlga, vegfba, vegfaa, vegfab, pgfb, vegfd, hgfb, hgfa, angpt4, angpt1, angpt2b, angpt2a, efna2b, efna5b, efna1a, efna3a, efna4, efna1b, efna3b, efna2a, gdnfb, gdnfa, nrtn, 115012147 [FGF], 115014370 [FGF], 115026717 [FGF], 115028558 [FGF], 115010252 [FGF23], 115010778 [NGFB], 115010779 [NGFB], 115028426 [KITLG], 115003575 [PGF], 115016863 [VEGFC_D], 115016897 [EFNA], 115022770 [ARTN]) activates egfra group (egfra, erbb2, erbb3a, erbb3b, erbb4b, fgfr1a, fgfr2, fgfr3, fgfr4, ngfra, nradd, ngfrb, ntrk1, ntrk2a, insrb, insra, igf1ra, pdgfra, pdgfrb, csf1ra, kita, kitb, flt3, kdrl, flt1, flt4, kdr, met, epha2a, epha2b, ret, 115017944 [ERBB4], 115017856 [FGFR2], 115017933 [FGFR2], 115016885 [NTRK2], 115019444 [PDGFRB], 115018832 [CSF1R]).
* gna12a group (gna12a, gng12b, gng12a, 115012614 [GNG12]) activates rasa2.
* rasa2 inhibits hrasa group.
* sos2 binds grb2b.
* sos2 activates hrasa group.
* grb2b binds egfra group.
* nf1 inhibits hrasa group.
* rasa1a inhibits hrasa group.
* ptpn5 group (ptpn5, dusp3, dusp3a, 115010828 [PTPN7]) inhibits mapk3/mapk1 by dephosphorylation.
* dusp1 group (dusp1, dusp16, dusp8a, dusp7, dusp2, dusp5, dusp4, dusp6, dusp10, 115012343 [DUSP2S]) inhibits mapk3/mapk1 by dephosphorylation.
* hspa1b group (hspa1b, hspa8, 115006097 [HSPA1_6_8], 115017571 [HSPA1_6_8], 115021117 [HSPA1_6_8]) inhibits mapk9 group (mapk9, mapk10, mapk8a, mapk8b).
* mapk9 group binds mapk8ip3 and crkl/crk/115019204 [CRK].
* mapk9 group phosphorylates jun group (jun, june, fosab, 115003606 [FOS], 115027399 [FOS]), 115007521 [JUND]/115023074 [JUND], elk1 and tp53.
* mapk9 group inhibits nfatc1/115021892 [NFATC1] and nfatc3a/115009569 [NFATC3] by phosphorylation.
* ppp3cca group (ppp3cca, ppp3cb, ppp3ca, ppp3r1b, 115023688 [PPP3C], 115019711 [PPP3R]) dephosphorylates nfatc1/115021892 [NFATC1] and nfatc3a/115009569 [NFATC3].
* The complex of srfb/115005577 [SRF] + elk4 + elk1 induces expression of fosab/115003606 [FOS]/115027399 [FOS].
* srfb/115005577 [SRF] binds elk1 and elk4.
* rac1 group (rac1, cdc42, rac3b, 115011622 [RAC1], 115010449 [CDC42], 115015367 [CDC42], 115020751 [CDC42], 115021104 [CDC42], 115006129 [RAC2]) activates pak1/pak2b.
* pak1/pak2b phosphorylates map3k22/115017317 [MAP3K2].
* map3k9/map3k10/map3k21 phosphorylates map2k7.
* map2k7 binds mapk8ip3.
* map2k7 phosphorylates mapk9 group.
* map3k8 phosphorylates map3k14a/map3k14b, ikbkb group (ikbkb, ikbkg, 115019941 [IKBKA], 115024640 [IKBKA]), map2k1 and map2k2a/map2k2b.
* ikbkb group acts indirectly on rela/relb.
* map3k14a/map3k14b acts indirectly on rela/relb.
* map3k14a/map3k14b phosphorylates ikbkb group.
* ppm1na/ppm1nb/ppm1aa inhibits map2k6/115012637 [MAP2K6], map2k7 and map2k4a/map2k4b by dephosphorylation.
* map2k4a/map2k4b binds mapk8ip3, crkl/crk/115019204 [CRK], flna and arrb1/115018552 [ARRB]/115023434 [ARRB].
* map2k4a/map2k4b phosphorylates mapk9 group.
* map2k6/115012637 [MAP2K6] phosphorylates mapk14b group (mapk14b, mapk12a, mapk14a, mapk13, mapk12b, mapk11).
* mapk14b group phosphorylates atf2, elk1, tp53, elk4, ddit3, max/115027838 [MAX], mef2cb/115005557 [MEF2C], mapkapk5, mapkapk3 group (mapkapk3, 115007960 [MAPKAPK2], 115011375 [MAPKAPK2], 115008781 [MAPKAPK3]), rps6ka5/rps6ka4 and cdc25b.
* rps6ka5/rps6ka4 phosphorylates atf4b.
* mapkapk3 group phosphorylates hspb1/115016796 [HSPB1] and atf4b.
* mapkapk5 phosphorylates hspb1/115016796 [HSPB1].
* mapk8ip1b/mapk8ip2/115009114 [MAPK8IP1] binds mapk9 group, map2k7 and 115023572 [MAP3K11].
* 115023572 [MAP3K11] binds mapk8ip3.
* 115023572 [MAP3K11] phosphorylates map2k7.
* dusp16 group (dusp16, dusp8a, dusp7, dusp2, dusp5, dusp4, dusp10, 115012343 [DUSP2S]) inhibits mapk9 group and mapk14b group by dephosphorylation.
* mecom inhibits mapk9 group.
* tnfa/115016975 [TNF] activates 115011263 [TNFRSF1A].
* 115011263 [TNFRSF1A] is linked to tradd (relation type not given).
* tradd activates traf2b/115013664 [TRAF2]/115016852 [TRAF2].
* tradd indirectly activates casp3a/115014922 [CASP3].
* casp3a/115014922 [CASP3] activates stk3/115008449 [STK4] and pak1/pak2b.
* traf2b/115013664 [TRAF2]/115016852 [TRAF2] activates map4k2, map3k5/115021489 [MAP3K5] and tab1.
* tab1 activates map3k7.
* map3k7 phosphorylates map3k14a/map3k14b, ikbkb group, map2k6/115012637 [MAP2K6] and nlk2.
* map3k5/115021489 [MAP3K5] phosphorylates map2k6/115012637 [MAP2K6].
* il1b activates il1rl2.
* il1rl2 activates myd88.
* myd88 activates irak4.
* irak4 indirectly activates traf6.
* traf6 binds tab1.
* faslg/cd40lg activates 115019686 [TNFRSF6].
* 115019686 [TNFRSF6] activates daxx.
* daxx activates map3k5/115021489 [MAP3K5].
* tgfb5 group (tgfb5, tgfb2, tgfb3, 115017895 [TGFB1], 115003471 [TGFB3]) activates tgfbr2l/tgfbr2b/115005781 [TGFBR2].
* tgfbr2l/tgfbr2b/115005781 [TGFBR2] activates daxx.
* map3k12/map3k13 phosphorylates map2k7.
* map3k20a/115022136 [ZAK] phosphorylates map2k7.
* akt2 group (akt2, akt3a, akt1, 115018604 [AKT]) inhibits map3k5/115021489 [MAP3K5] and map2k4a/map2k4b by phosphorylation.
* ptpn5 group inhibits mapk9 group and mapk14b group by dephosphorylation.
* gadd45ab group (gadd45ab, gadd45ga, gadd45aa, 115016679 [GADD45], 115016775 [GADD45], 115027307 [GADD45]) activates map3k4.
* map3k4 activates map2k6/115012637 [MAP2K6] by phosphorylation.
* tab2 binds traf6.
* tab2 activates map3k7.
* ecsit binds traf6.
* taok3a group (taok3a, taok3b, taok1a, taok1b, taok2b) activates map2k6/115012637 [MAP2K6] by phosphorylation.
* ppm1ba/ppm1bb inhibits map3k7 by dephosphorylation.
* ppp5c inhibits map3k5/115021489 [MAP3K5] by dephosphorylation.
* map2k5 phosphorylates mapk7.
* mapk7 phosphorylates nr4a1.

Genes
* 115003471: transforming growth factor beta-3 proprotein-like [K13377]
* 115003575: vascular endothelial growth factor A-like isoform X1 [K16859]
* dusp10 (115003585): LOW QUALITY PROTEIN: dual specificity protein phosphatase 10 [K20216; EC 3.1.3.16, 3.1.3.48]
* 115003606: proto-oncogene c-Fos-like [K04379]
* fosab (115003607): proto-oncogene c-Fos-like [K04379]
* map3k5 (115003836): mitogen-activated protein kinase kinase kinase 5 isoform X1 [K04426; EC 2.7.11.25]
* nfatc3a (115004653): nuclear factor of activated T-cells, cytoplasmic 3 isoform X1 [K17333]
* 115004707: ribosomal protein S6 kinase alpha-3 isoform X1 [K04373; EC 2.7.11.1]
* 115004842: ribosomal protein S6 kinase alpha-2-like [K04373; EC 2.7.11.1]
* fgf4 (115004857): fibroblast growth factor 4 [K04358]
* 115004964: Ras-related protein Rap-1A [K04353]
* 115005048: transcriptional regulator Myc-like isoform X1 [K04377]
* dusp16 (115005397): dual specificity protein phosphatase 16 [K04459; EC 3.1.3.16, 3.1.3.48]
* cacna1fb (115005436): voltage-dependent calcium channel L type alpha-1F [K04853]
* cacna1ab (115005468): voltage-dependent calcium channel P/Q type alpha-1A [K04344]
* tab1 (115005482): TGF-beta-activated kinase 1 and MAP3K7-binding protein 1 isoform X1 [K04403]
* 115005557: LOW QUALITY PROTEIN: myocyte-specific enhancer factor 2C-like [K04454]
* 115005577: serum response factor-like isoform X1 [K04378]
* map2k5 (115005674): LOW QUALITY PROTEIN: dual specificity mitogen-activated protein kinase kinase 5 [K04463; EC 2.7.12.2]
* 115005781: TGF-beta receptor type-2-like [K04388; EC 2.7.11.30]
* elk1 (115005792): ETS domain-containing protein Elk-3-like [K04375]
* fgf3 (115005816): fibroblast growth factor 3 [K04358]
* tgfbr2l (115005886): TGF-beta receptor type-2-like [K04388; EC 2.7.11.30]
* 115006097: heat shock 70 kDa protein 1 [K03283]
* 115006129: Ras-related C3 botulinum toxin substrate 2 [K07860]
* mapk8ip1b (115006162): C-Jun-amino-terminal kinase-interacting protein 1 isoform X1 [K04434]
* pdgfaa (115006184): platelet-derived growth factor subunit A-like [K04359]
* fgf19 (115006252): fibroblast growth factor 19 [K22603]
* 115006261: Ras-related protein Rap-1A [K04353]
* ppp3r1b (115006528): serine/threonine-protein phosphatase 2B regulatory subunit [K06268]
* prkacba (115006619): cAMP-dependent protein kinase catalytic subunit beta isoform X1 [K04345; EC 2.7.11.11]
* mknk2b (115006668): MAP kinase-interacting serine/threonine-protein kinase 2-like [K04372; EC 2.7.11.1]
* pdgfra (115006742): LOW QUALITY PROTEIN: platelet-derived growth factor receptor alpha [K04363; EC 2.7.10.1]
* pla2g4a (115006750): cytosolic phospholipase A2 [K16342; EC 3.1.1.4]
* 115006752: cytosolic phospholipase A2-like [K16342; EC 3.1.1.4]
* insrb (115006808): insulin receptor-like isoform X1 [K04527; EC 2.7.10.1]
* cacna1ea (115006824): voltage-dependent R-type calcium channel subunit alpha-1E isoform X1 [K04852]
* gadd45ab (115006935): growth arrest and DNA damage-inducible protein GADD45 alpha-like isoform X1 [K04402]
* kita (115006950): mast/stem cell growth factor receptor Kit [K05091; EC 2.7.10.1]
* mknk1 (115007031): MAP kinase-interacting serine/threonine-protein kinase 1-like isoform X1 [K04372; EC 2.7.11.1]
* cacng1a (115007076): voltage-dependent calcium channel gamma-1 subunit [K04866]
* kdr (115007113): LOW QUALITY PROTEIN: vascular endothelial growth factor receptor 2 [K05098; EC 2.7.10.1]
* map2k7 (115007203): dual specificity mitogen-activated protein kinase kinase 7 [K04431; EC 2.7.12.2]
* map2k2a (115007241): dual specificity mitogen-activated protein kinase kinase 2 isoform X1 [K04369; EC 2.7.12.2]
* fgf22 (115007299): fibroblast growth factor 22 [K04358]
* jun (115007435): transcription factor AP-1-like [K04448]
* gng12b (115007473): guanine nucleotide-binding protein G(I)/G(S)/G(O) subunit gamma-12-like [K04347]
* pak2b (115007491): serine/threonine-protein kinase PAK 2 [K04410; EC 2.7.11.1]
* 115007521: transcription factor jun-D-like [K04449]
* faslg (115007592): tumor necrosis factor ligand superfamily member 6 isoform X1 [K04389]
* efna2b (115007613): ephrin-A2-like [K05462]
* cacna2d2a (115007738): LOW QUALITY PROTEIN: voltage-dependent calcium channel subunit alpha-2/delta-2 [K04859]
* tgfa (115007757): cell wall integrity and stress response component 1-like isoform X1 [K08774]
* 115007829: voltage-dependent calcium channel L type alpha-1S [K04857]
* 115007899: Ras-related protein Rap-1A [K04353]
* 115007960: MAP kinase-activated protein kinase 2 [K04443; EC 2.7.11.1]
* mapk14b (115007966): mitogen-activated protein kinase 14A isoform X1 [K04441; EC 2.7.11.24]
* epha2a (115008000): ephrin type-A receptor 2-like [K05103; EC 2.7.10.1]
* gna12a (115008038): guanine nucleotide-binding protein subunit alpha-12 [K04346]
* 115008089: voltage-dependent calcium channel alpha-2/delta-2 [K04859]
* ddit3 (115008101): DNA damage-inducible transcript 3 protein [K04452]
* erbb3a (115008140): LOW QUALITY PROTEIN: receptor tyrosine-protein kinase erbB-3 [K05084; EC 2.7.10.1]
* map3k12 (115008143): mitogen-activated protein kinase kinase kinase 12 [K04423; EC 2.7.11.25]
* nr4a1 (115008150): probable nuclear hormone receptor HR38 [K04465]
* cacna2d3 (115008314): voltage-dependent calcium channel alpha-2/delta-3 [K04860]
* mapkapk3 (115008376): LOW QUALITY PROTEIN: MAP kinase-activated protein kinase 2-like [K04444; EC 2.7.11.1]
* ngfb (115008416): nerve growth factor-like [K02582]
* 115008449: serine/threonine-protein kinase 4-like [K04411]
* elk4 (115008458): ETS domain-containing protein Elk-4 [K04376]
* angpt4 (115008542): angiopoietin-1-like [K05465]
* 115008781: MAP kinase-activated protein kinase 2-like [K04444; EC 2.7.11.1]
* cdc42 (115008836): cell division control protein 42 homolog isoform X1 [K04393]
* cacna1da (115008852): LOW QUALITY PROTEIN: voltage-dependent L-type calcium channel subunit alpha-1D [K04851]
* 115009114: C-Jun-amino-terminal kinase-interacting protein 1-like [K04434]
* 115009147: voltage-dependent calcium channel alpha-2/delta-4 [K04861]
* fgf6 (115009184): fibroblast growth factor 6 [K04358]
* irak4 (115009385): interleukin-1 receptor-associated kinase 4 isoform X1 [K04733; EC 2.7.11.1]
* mapk8ip2 (115009414): LOW QUALITY PROTEIN: C-Jun-amino-terminal kinase-interacting protein 2-like [K04435]
* kras (115009461): GTPase KRas [K07827]
* hrasa (115009535): GTPase HRas [K02833]
* dusp8a (115009546): dual specificity protein phosphatase 8 isoform X1 [K04459; EC 3.1.3.16, 3.1.3.48]
* 115009569: LOW QUALITY PROTEIN: nuclear factor of activated T-cells, cytoplasmic 3-like [K17333]
* dusp6 (115009626): dual specificity protein phosphatase 6 [K21946; EC 3.1.3.16, 3.1.3.48]
* rasgrf1 (115009719): Ras-specific guanine nucleotide-releasing factor 1 [K04349]
* cacna2d1 (115009736): voltage-dependent calcium channel subunit alpha-2/delta-1 isoform X1 [K04858]
* hgfb (115009747): hepatocyte growth factor [K05460]
* igf1ra (115009816): insulin-like growth factor 1 receptor [K05087; EC 2.7.10.1]
* map2k1 (115009830): dual specificity mitogen-activated protein kinase kinase 1 [K04368; EC 2.7.12.2]
* igf2b (115009855): insulin-like growth factor II [K13769]
* kitlga (115009993): kit ligand isoform X1 [K05461]
* mapk12a (115010037): mitogen-activated protein kinase 12-like isoform X1 [K04441; EC 2.7.11.24]
* ptpn5 (115010056): tyrosine-protein phosphatase non-receptor type 5-like [K18018; EC 3.1.3.48]
* cacng5 (115010152): voltage-dependent calcium channel gamma-5 subunit [K04870]
* met (115010196): hepatocyte growth factor receptor isoform X1 [K05099; EC 2.7.10.1]
* 115010252: fibroblast growth factor 23-like [K22428]
* 115010449: cell division control protein 42 homolog isoform X1 [K04393]
* raf1a (115010471): LOW QUALITY PROTEIN: RAF proto-oncogene serine/threonine-protein kinase-like [K04366; EC 2.7.11.1]
* hspa1b (115010496): LOW QUALITY PROTEIN: heat shock 70 kDa protein-like [K03283]
* mapk14a (115010507): mitogen-activated protein kinase 14A-like isoform X1 [K04441; EC 2.7.11.24]
* ikbkg (115010596): NF-kappa-B essential modulator isoform X1 [K07210]
* cacna1sb (115010609): voltage-dependent calcium channel L type alpha-1S [K04857]
* erbb3b (115010612): LOW QUALITY PROTEIN: receptor tyrosine-protein kinase erbB-3-like [K05084; EC 2.7.10.1]
* 115010642: voltage-dependent calcium channel beta-3 [K04864]
* cacna2d3a (115010677): voltage-dependent calcium channel subunit alpha-2/delta-3 isoform X1 [K04860]
* epha2b (115010687): ephrin type-A receptor 2 isoform X1 [K05103; EC 2.7.10.1]
* 115010710: voltage-dependent calcium channel beta-3 [K04864]
* 115010778: nerve growth factor-like [K02582]
* 115010779: LOW QUALITY PROTEIN: nerve growth factor-like [K02582]
* prkcaa (115010783): protein kinase C alpha type-like isoform X1 [K02677; EC 2.7.11.13]
* 115010828: tyrosine-protein phosphatase non-receptor type 7-like [K18019; EC 3.1.3.48]
* casp3a (115010976): caspase-3 [K02187; EC 3.4.22.56]
* mapk13 (115011084): mitogen-activated protein kinase 13-like [K04441; EC 2.7.11.24]
* 115011263: tumor necrosis factor receptor superfamily member 1A [K03158]
* dusp7 (115011370): dual specificity protein phosphatase 7 [K04459; EC 3.1.3.16, 3.1.3.48]
* 115011375: MAP kinase-activated protein kinase 2-like isoform X1 [K04443; EC 2.7.11.1]
* cacng3a (115011390): voltage-dependent calcium channel gamma-3 [K04868]
* map3k12 (115011424): mitogen-activated protein kinase kinase kinase 12-like [K04423; EC 2.7.11.25]
* cacna1fa (115011426): voltage-dependent L-type calcium channel subunit alpha-1F [K04853]
* flna (115011433): filamin-A-like isoform X1 [K04437]
* 115011622: ras-related C3 botulinum toxin substrate 1 [K04392]
* prkcab (115011646): protein kinase C alpha type isoform X1 [K02677; EC 2.7.11.13]
* prkacaa (115011693): cAMP-dependent protein kinase catalytic subunit alpha [K04345; EC 2.7.11.11]
* mapk8ip3 (115011726): C-Jun-amino-terminal kinase-interacting protein 3 isoform X1 [K04436]
* cacnb1 (115011732): voltage-dependent L-type calcium channel subunit beta-1 isoform X1 [K04862]
* cacna1ia (115011749): voltage-dependent T-type calcium channel subunit alpha-1I [K04856]
* cacna1ha (115011810): voltage-dependent calcium channel T type alpha-1H [K04855]
* prkcbb (115012036): protein kinase C beta type isoform X1 [K19662; EC 2.7.11.13]
* cacng3b (115012037): voltage-dependent calcium channel gamma-3 subunit [K04868]
* cacna1aa (115012056): voltage-dependent calcium channel P/Q type alpha-1A [K04344]
* 115012147: fibroblast growth factor 20-like [K04358]
* map2k4a (115012187): dual specificity mitogen-activated protein kinase kinase 4 isoform X1 [K04430; EC 2.7.12.2]
* grb2b (115012209): growth factor receptor-bound protein 2 [K04364]
* cacng5b (115012232): voltage-dependent calcium channel gamma-5 [K04870]
* mapk3 (115012254): mitogen-activated protein kinase 1-like [K04371; EC 2.7.11.24]
* 115012331: GTPase HRas-like [K07827]
* 115012343: probable dual specificity protein phosphatase DDB_G0281963 [K04459; EC 3.1.3.16, 3.1.3.48]
* rras (115012363): ras-related protein R-Ras [K07830]
* dusp3 (115012366): dual specificity protein phosphatase 3 [K17614; EC 3.1.3.16, 3.1.3.48]
* ngfra (115012370): tumor necrosis factor receptor superfamily member 16 [K02583]
* pla2g4c (115012463): cytosolic phospholipase A2 gamma isoform X1 [K16342; EC 3.1.1.4]
* cacng1b (115012513): voltage-dependent calcium channel gamma-1 [K04866]
* 115012614: guanine nucleotide-binding protein G(I)/G(S)/G(O) subunit gamma-7-like [K04347]
* 115012637: dual specificity mitogen-activated protein kinase kinase 6-like [K04433; EC 2.7.12.2]
* atf4b (115012736): LOW QUALITY PROTEIN: cyclic AMP-dependent transcription factor ATF-4 [K04374]
* pdgfab (115012768): platelet-derived growth factor subunit A-like [K04359]
* map3k14a (115012791): mitogen-activated protein kinase kinase kinase 14-like [K04466; EC 2.7.11.25]
* cacng4b (115012819): voltage-dependent calcium channel gamma-4 [K04869]
* cacng2a (115012840): voltage-dependent calcium channel gamma-2 subunit isoform X1 [K04867]
* cacna1ba (115012934): voltage-dependent calcium channel N type alpha-1B [K04849]
* fgfr1a (115013012): LOW QUALITY PROTEIN: fibroblast growth factor receptor 1-A-like [K04362; EC 2.7.10.1]
* rasa1a (115013216): ras GTPase-activating protein 1 [K04352]
* ntrk2a (115013223): BDNF/NT-3 growth factors receptor isoform X1 [K04360; EC 2.7.10.1]
* mef2cb (115013251): myocyte-specific enhancer factor 2C isoform X1 [K04454]
* il1b (115013355): interleukin-1 beta [K04519]
* mapkapk5 (115013356): MAP kinase-activated protein kinase 5 [K04442; EC 2.7.11.1]
* gadd45ga (115013399): growth arrest and DNA damage-inducible protein GADD45 gamma-like [K04402]
* mapk1 (115013460): mitogen-activated protein kinase 1 isoform X1 [K04371; EC 2.7.11.24]
* fgf10b (115013545): fibroblast growth factor 10 [K04358]
* fgf17 (115013581): fibroblast growth factor 17 [K04358]
* efna5b (115013589): ephrin-A5 isoform X1 [K05462]
* 115013664: TNF receptor-associated factor 2-like isoform X1 [K03173; EC 2.3.2.27]
* gdnfb (115013744): glial cell line-derived neurotrophic factor-like [K05452]
* rasgrf2b (115013794): Ras-specific guanine nucleotide-releasing factor 2 [K12326]
* ikbkb (115013798): inhibitor of nuclear factor kappa-B kinase subunit beta [K07209; EC 2.7.11.10]
* fgf5 (115013888): fibroblast growth factor 5 [K04358]
* ppp3cca (115014020): serine/threonine-protein phosphatase 2B catalytic subunit gamma isoform-like isoform X1 [K04348; EC 3.1.3.16]
* ereg (115014112): proepiregulin [K09784]
* dusp2 (115014136): dual specificity protein phosphatase 2-like [K04459; EC 3.1.3.16, 3.1.3.48]
* taok3a (115014137): serine/threonine-protein kinase TAO3 [K04429; EC 2.7.11.1]
* cacng4 (115014282): voltage-dependent calcium channel gamma-4 subunit [K04869]
* egf (115014303): LOW QUALITY PROTEIN: pro-epidermal growth factor [K04357]
* ppp3cb (115014313): serine/threonine-protein phosphatase 2B catalytic subunit alpha isoform-like isoform X1 [K04348; EC 3.1.3.16]
* csf1ra (115014344): macrophage colony-stimulating factor 1 receptor isoform X1 [K05090; EC 2.7.10.1]
* fgf8b (115014348): fibroblast growth factor 8b-like [K04358]
* 115014370: fibroblast growth factor 4-like [K04358]
* kdrl (115014595): vascular endothelial growth factor receptor kdr-like [K05096; EC 2.7.10.1]
* fgf20b (115014635): fibroblast growth factor 20-like [K04358]
* tgfb5 (115014648): transforming growth factor beta-2 proprotein-like [K13376]
* pdgfc (115014680): platelet-derived growth factor C isoform X1 [K05450]
* dusp5 (115014681): dual specificity protein phosphatase 5 [K04459; EC 3.1.3.16, 3.1.3.48]
* fgf16 (115014703): fibroblast growth factor 16 isoform X1 [K04358]
* fgf2 (115014705): fibroblast growth factor 2 [K18497]
* fgf1a (115014730): putative fibroblast growth factor 1 [K18496]
* pdgfrb (115014733): LOW QUALITY PROTEIN: platelet-derived growth factor receptor beta [K05089; EC 2.7.10.1]
* insb (115014742): insulin-like [K04526]
* kitb (115014745): mast/stem cell growth factor receptor kita-like [K05091; EC 2.7.10.1]
* flt4 (115014811): vascular endothelial growth factor receptor 3 isoform X1 [K05097; EC 2.7.10.1]
* cd40lg (115014829): tumor necrosis factor ligand superfamily member 6-like [K04389]
* dusp1 (115014913): dual specificity protein phosphatase 1 [K21278; EC 3.1.3.16, 3.1.3.48]
* 115014922: caspase-3-like [K02187; EC 3.4.22.56]
* rps6kal (115015091): ribosomal protein S6 kinase alpha-6 [K04373; EC 2.7.11.1]
* mapk9 (115015104): mitogen-activated protein kinase 9-like [K04440; EC 2.7.11.24]
* rapgef2b (115015125): rap guanine nucleotide exchange factor 2 isoform X1 [K08018]
* fgf24 (115015171): fibroblast growth factor 18-like isoform X1 [K04358]
* vegfba (115015179): vascular endothelial growth factor B [K05448]
* fgf18a (115015182): fibroblast growth factor 18-like [K04358]
* efna1a (115015304): LOW QUALITY PROTEIN: ephrin-A1-like [K05462]
* 115015367: cell division control protein 42 homolog [K04393]
* tgfbr2b (115015457): TGF-beta receptor type-2 isoform X1 [K04388; EC 2.7.11.30]
* 115015593: voltage-dependent calcium channel gamma-8 [K04873]
* daxx (115015600): death domain-associated protein 6 [K02308]
* angpt2b (115015630): angiopoietin-2-like [K05466]
* stk3 (115015637): serine/threonine-protein kinase 3 isoform X1 [K04412]
* tnfa (115015660): tumor necrosis factor-like [K03156]
* 115015805: voltage-dependent calcium channel gamma-7 [K04872]
* 115015930: stathmin 1 [K04381]
* efna3a (115015961): ephrin-A3-like isoform X1 [K05462]
* angpt1 (115016058): angiopoietin-1 [K05465]
* nfatc1 (115016101): nuclear factor of activated T-cells, cytoplasmic 1-like isoform X1 [K04446]
* 115016186: voltage-dependent calcium channel gamma-6 [K04871]
* traf2b (115016433): TNF receptor-associated factor 2 [K03173; EC 2.3.2.27]
* rasgrf2a (115016440): Ras-specific guanine nucleotide-releasing factor 2 [K12326]
* dusp4 (115016445): dual specificity protein phosphatase 4-like [K04459; EC 3.1.3.16, 3.1.3.48]
* gdnfa (115016617): glial cell line-derived neurotrophic factor-like [K05452]
* crkl (115016623): crk-like protein [K04438]
* mapk10 (115016627): mitogen-activated protein kinase 10 isoform X1 [K04440; EC 2.7.11.24]
* 115016679: growth arrest and DNA damage-inducible protein GADD45 gamma-like [K04402]
* 115016775: growth arrest and DNA damage-inducible protein GADD45 gamma-like [K04402]
* 115016796: heat shock protein beta-1-like [K04455]
* june (115016821): transcription factor AP-1-like [K04448]
* cacna1bb (115016833): voltage-dependent calcium channel N type alpha-1B [K04849]
* 115016852: TNF receptor-associated factor 2-like isoform X1 [K03173; EC 2.3.2.27]
* 115016863: vascular endothelial growth factor C-like [K05449]
* 115016885: LOW QUALITY PROTEIN: BDNF/NT-3 growth factors receptor-like [K04360; EC 2.7.10.1]
* 115016897: ephrin-A5-like [K05462]
* map4k4 (115016903): mitogen-activated protein kinase kinase kinase kinase 4 isoform X1 [K04407; EC 2.7.11.1]
* 115016975: uncharacterized protein LOC115016975 [K03156]
* taok3b (115017102): serine/threonine-protein kinase TAO3-like [K04429; EC 2.7.11.1]
* pdgfd (115017290): platelet-derived growth factor D isoform X1 [K05450]
* mecom (115017293): histone-lysine N-methyltransferase MECOM isoform X1 [K04462; EC 2.1.1.367]
* 115017317: LOW QUALITY PROTEIN: mitogen-activated protein kinase kinase kinase 2-like [K04420; EC 2.7.11.25]
* nlk2 (115017440): serine/threonine-protein kinase NLK [K04468; EC 2.7.11.24]
* relb (115017458): transcription factor p65-like isoform X1 [K09253]
* taok1a (115017484): serine/threonine-protein kinase TAO1-like [K04429; EC 2.7.11.1]
* akt2 (115017525): RAC-beta serine/threonine-protein kinase [K04456; EC 2.7.11.1]
* rasa2 (115017545): ras GTPase-activating protein 2 [K08053]
* 115017571: heat shock cognate 71 kDa protein-like isoform X1 [K03283]
* pak1 (115017848): LOW QUALITY PROTEIN: serine/threonine-protein kinase PAK 1 [K04409; EC 2.7.11.1]
* 115017856: tyrosine kinase receptor Cad96Ca-like [K05093; EC 2.7.10.1]
* 115017865: protein kinase C beta type isoform X1 [K19662; EC 2.7.11.13]
* 115017895: LOW QUALITY PROTEIN: transforming growth factor beta-1 proprotein-like [K13375]
* crk (115017907): C-crk adapter molecule crk [K04438]
* nf1 (115017913): neurofibromin isoform X1 [K08052]
* 115017933: tyrosine kinase receptor Cad96Ca-like [K05093; EC 2.7.10.1]
* 115017944: receptor tyrosine-protein kinase erbB-4-like [K05085; EC 2.7.10.1]
* ppm1na (115017947): protein phosphatase 1A-like [K04457; EC 3.1.3.16]
* map3k10 (115018000): LOW QUALITY PROTEIN: mitogen-activated protein kinase kinase kinase 10 [K04418; EC 2.7.11.25]
* arrb1 (115018066): beta-arrestin-1 [K04439]
* ppp5c (115018222): serine/threonine-protein phosphatase 5 [K04460; EC 3.1.3.16]
* rasgrp4 (115018298): RAS guanyl-releasing protein 1-like isoform X1 [K04350]
* rps6ka4 (115018474): ribosomal protein S6 kinase alpha-4-like [K16510; EC 2.7.11.1]
* ppp3ca (115018537): serine/threonine-protein phosphatase 2B catalytic subunit alpha isoform-like isoform X1 [K04348; EC 3.1.3.16]
* 115018552: arrestin red cell isoform X1 [K04439]
* ins (115018585): insulin [K04526]
* 115018604: RAC-beta serine/threonine-protein kinase-like [K04456; EC 2.7.11.1]
* taok1b (115018605): serine/threonine-protein kinase TAO1-like [K04429; EC 2.7.11.1]
* fgfr4 (115018698): fibroblast growth factor receptor 4 [K05095; EC 2.7.10.1]
* 115018832: macrophage colony-stimulating factor 1 receptor 2-like [K05090; EC 2.7.10.1]
* hspa8 (115019083): heat shock cognate 71 kDa protein [K03283]
* 115019204: C-crk adapter molecule crk [K04438]
* 115019250: voltage-dependent calcium channel beta-4 [K04865]
* hspb1 (115019289): heat shock protein beta-1-like [K04455]
* ppm1nb (115019308): protein phosphatase 1B-like [K04457; EC 3.1.3.16]
* fgf1 (115019345): fibroblast growth factor 1 isoform X1 [K18496]
* 115019444: platelet-derived growth factor receptor beta-like isoform X1 [K05089; EC 2.7.10.1]
* srfb (115019677): serum response factor isoform X1 [K04378]
* 115019686: tumor necrosis factor receptor superfamily member 6 [K04390]
* fgfr2 (115019690): fibroblast growth factor receptor 2 isoform X1 [K05093; EC 2.7.10.1]
* map4k3 (115019699): mitogen-activated protein kinase kinase kinase kinase 3 isoform X1 [K04406; EC 2.7.11.1]
* 115019711: serine/threonine-protein phosphatase 2B regulatory subunit [K06268]
* akt3a (115019820): RAC-gamma serine/threonine-protein kinase isoform X1 [K04456; EC 2.7.11.1]
* map3k4 (115019839): mitogen-activated protein kinase kinase kinase 4 isoform X1 [K04428; EC 2.7.11.25]
* ppm1ba (115019930): protein phosphatase 1B isoform X1 [K04461; EC 3.1.3.16]
* 115019941: inhibitor of nuclear factor kappa-B kinase subunit alpha-like isoform X1 [K04467; EC 2.7.11.10]
* angpt2a (115019949): angiopoietin-2 [K05466]
* map3k21 (115020020): LOW QUALITY PROTEIN: mitogen-activated protein kinase kinase kinase 21-like [K17534; EC 2.7.11.25]
* ret (115020027): proto-oncogene tyrosine-protein kinase receptor Ret isoform X1 [K05126; EC 2.7.10.1]
* mapk8a (115020041): mitogen-activated protein kinase 8 isoform X1 [K04440; EC 2.7.11.24]
* fgf8a (115020095): fibroblast growth factor 8 [K04358]
* igf3 (115020429): insulin-like growth factor I [K05459]
* rasgrp3 (115020482): ras guanyl-releasing protein 3 [K12362]
* 115020751: cell division control protein 42 homolog [K04393]
* efna4 (115020771): ephrin-A4-like [K05462]
* nradd (115020780): tumor necrosis factor receptor superfamily member 16 [K02583]
* 115021104: cell division control protein 42 homolog [K04393]
* 115021117: heat shock cognate 70 kDa protein-like [K03283]
* prkcg (115021190): protein kinase C alpha type-like [K19663; EC 2.7.11.13]
* stmn1b (115021284): stathmin 1 [K04381]
* 115021489: mitogen-activated protein kinase kinase kinase 5-like [K04426; EC 2.7.11.25]
* efna1b (115021524): ephrin-A1 [K05462]
* tgfb2 (115021567): transforming growth factor beta-2 proprotein [K13376]
* ntrk1 (115021582): high affinity nerve growth factor receptor [K03176; EC 2.7.10.1]
* cacng6b (115021671): voltage-dependent calcium channel gamma-6 subunit [K04871]
* vegfaa (115021761): vascular endothelial growth factor A-A-like isoform X1 [K05448]
* cacng8b (115021786): voltage-dependent calcium channel gamma-8 [K04873]
* efna3b (115021793): ephrin-A3-like isoform X1 [K05462]
* cacng7b (115021818): voltage-dependent calcium channel gamma-7 [K04872]
* 115021892: LOW QUALITY PROTEIN: nuclear factor of activated T-cells, cytoplasmic 1-like [K04446]
* 115022136: mitogen-activated protein kinase kinase kinase 7-like [K04424; EC 2.7.11.25]
* prkacbb (115022186): cAMP-dependent protein kinase catalytic subunit beta isoform X1 [K04345; EC 2.7.11.11]
* egfra (115022485): epidermal growth factor receptor-like [K04361; EC 2.7.10.1]
* map2k2b (115022522): dual specificity mitogen-activated protein kinase kinase 2-like [K04369; EC 2.7.12.2]
* gng12a (115022533): guanine nucleotide-binding protein G(I)/G(S)/G(O) subunit gamma-12 [K04347]
* cacna1eb (115022612): voltage-dependent calcium channel R type alpha-1E [K04852]
* 115022770: artemin-like [K25415]
* insra (115022820): insulin receptor-like [K04527; EC 2.7.10.1]
* nrtn (115022911): neurturin [K25414]
* jun (115022963): transcription factor AP-1 [K04448]
* 115023074: transcription factor jun-D-like [K04449]
* gadd45aa (115023092): growth arrest and DNA damage-inducible protein GADD45 alpha [K04402]
* ecsit (115023413): LOW QUALITY PROTEIN: evolutionarily conserved signaling intermediate in Toll pathway, mitochondrial [K04405]
* 115023434: arrestin red cell-like [K04439]
* rela (115023463): transcription factor p65-like isoform X1 [K04735]
* rasgrp2 (115023498): RAS guanyl-releasing protein 2 isoform X1 [K12361]
* 115023572: mitogen-activated protein kinase kinase kinase 11-like [K04419; EC 2.7.11.25]
* pea15 (115023659): astrocytic phosphoprotein PEA-15 [K29115]
* map4k2 (115023668): mitogen-activated protein kinase kinase kinase kinase 2 isoform X1 [K04414; EC 2.7.11.1]
* 115023688: serine/threonine-protein phosphatase 2B catalytic subunit alpha isoform isoform X1 [K04348; EC 3.1.3.16]
* tp53 (115023713): cellular tumor antigen p53-like [K04451]
* map3k14b (115024164): uncharacterized protein LOC115024164 [K04466; EC 2.7.11.25]
* rac3b (115024221): ras-related C3 botulinum toxin substrate 3 [K07861]
* ppm1bb (115024223): protein phosphatase 1B-like isoform X1 [K04461; EC 3.1.3.16]
* erbb2 (115024277): receptor tyrosine-protein kinase erbB-2-like [K05083; EC 2.7.10.1]
* taok2b (115024278): LOW QUALITY PROTEIN: serine/threonine-protein kinase TAO2-like [K04429; EC 2.7.11.1]
* ngfrb (115024297): tumor necrosis factor receptor superfamily member 16 [K02583]
* map2k4b (115024389): dual specificity mitogen-activated protein kinase kinase 4-like isoform X1 [K04430; EC 2.7.12.2]
* rac1 (115024458): ras-related C3 botulinum toxin substrate 1 [K04392]
* mapk8b (115024543): mitogen-activated protein kinase 8 isoform X1 [K04440; EC 2.7.11.24]
* map2k6 (115024590): dual specificity mitogen-activated protein kinase kinase 6 [K04433; EC 2.7.12.2]
* mapk7 (115024627): LOW QUALITY PROTEIN: mitogen-activated protein kinase 7-like [K04464; EC 2.7.11.24]
* 115024640: inhibitor of nuclear factor kappa-B kinase subunit alpha-like [K04467; EC 2.7.11.10]
* cacna1g (115024904): voltage-dependent T-type calcium channel subunit alpha-1G [K04854]
* 115025050: microtubule-associated protein tau-like isoform X1 [K04380]
* fgf21 (115025061): fibroblast growth factor 21 isoform X1 [K22429]
* dusp3a (115025083): LOW QUALITY PROTEIN: dual specificity protein phosphatase 3-like [K17614; EC 3.1.3.16, 3.1.3.48]
* 115025090: Ras-specific guanine nucleotide-releasing factor 1 [K04349]
* cacnb2a (115025303): LOW QUALITY PROTEIN: voltage-dependent L-type calcium channel subunit beta-2 [K04863]
* map3k22 (115025332): mitogen-activated protein kinase kinase kinase 3-like [K04421; EC 2.7.11.25]
* flt1 (115025365): vascular endothelial growth factor receptor 1 isoform X1 [K05096; EC 2.7.10.1]
* flt3 (115025366): LOW QUALITY PROTEIN: receptor-type tyrosine-protein kinase FLT3 [K05092; EC 2.7.10.1]
* map3k8 (115025450): mitogen-activated protein kinase kinase kinase 8 [K04415; EC 2.7.11.25]
* myd88 (115025518): myeloid differentiation primary response protein MyD88 [K04729]
* rras2 (115025720): ras-related protein R-Ras2 isoform X1 [K07830]
* vegfd (115025807): vascular endothelial growth factor D isoform X1 [K05449]
* myca (115025812): myc proto-oncogene protein isoform X1 [K04377]
* traf6 (115025996): TNF receptor-associated factor 6 [K03175; EC 2.3.2.27]
* cacnb4a (115026075): voltage-dependent L-type calcium channel subunit beta-4 isoform X1 [K04865]
* erbb4b (115026094): receptor tyrosine-protein kinase erbB-4-like [K05085; EC 2.7.10.1]
* mrasa (115026107): ras-related protein M-Ras [K07831]
* fgf7 (115026283): fibroblast growth factor 7 [K04358]
* atf2 (115026508): cyclic AMP-dependent transcription factor ATF-2 isoform X1 [K04450]
* map3k13 (115026620): LOW QUALITY PROTEIN: mitogen-activated protein kinase kinase kinase 13 [K04422; EC 2.7.11.25]
* map3k20a (115026677): mitogen-activated protein kinase kinase kinase 20 isoform X1 [K04424; EC 2.7.11.25]
* 115026717: fibroblast growth factor 4A-like [K04358]
* 115026836: LOW QUALITY PROTEIN: mitogen-activated protein kinase kinase kinase kinase 4-like [K04407; EC 2.7.11.1]
* il1rl2 (115026861): interleukin 1 receptor type I [K04386]
* ppm1aa (115026969): protein phosphatase 1A isoform X1 [K04457; EC 3.1.3.16]
* pgfb (115026992): placenta growth factor-like isoform X1 [K16859]
* rps6ka1 (115027042): ribosomal protein S6 kinase alpha-1 isoform X1 [K04373; EC 2.7.11.1]
* fgfr3 (115027139): fibroblast growth factor receptor 3-like isoform X1 [K05094; EC 2.7.10.1]
* rps6ka5 (115027161): LOW QUALITY PROTEIN: ribosomal protein S6 kinase alpha-5-like [K04445; EC 2.7.11.1]
* tgfb3 (115027215): LOW QUALITY PROTEIN: transforming growth factor beta-3 proprotein [K13377]
* sos2 (115027245): son of sevenless [K03099]
* 115027307: growth arrest and DNA damage-inducible protein GADD45 beta-like [K04402]
* efna2a (115027368): ephrin-A2-like isoform X1 [K05462]
* 115027399: proto-oncogene c-Fos-like [K04379]
* lamtor3 (115027438): ragulator complex protein LAMTOR3 [K04370]
* rasgrp1 (115027612): RAS guanyl-releasing protein 1 [K04350]
* akt1 (115027720): RAC-alpha serine/threonine-protein kinase-like [K04456; EC 2.7.11.1]
* map3k9 (115027785): LOW QUALITY PROTEIN: mitogen-activated protein kinase kinase kinase 9 [K04417; EC 2.7.11.25]
* cdc25b (115027812): M-phase inducer phosphatase 2 isoform X1 [K05866; EC 3.1.3.48]
* 115027838: protein max-like [K04453]
* cacna2d1a (115028087): voltage-dependent calcium channel alpha-2/delta-1 [K04858]
* bdnf (115028088): brain-derived neurotrophic factor isoform X1 [K04355]
* cacna1c (115028206): voltage-dependent L-type calcium channel subunit alpha-1C [K04850]
* igf1 (115028254): insulin-like growth factor I [K05459]
* cacna2d4a (115028294): voltage-dependent calcium channel subunit alpha-2/delta-4 [K04861]
* mapk12b (115028334): mitogen-activated protein kinase 12-like [K04441; EC 2.7.11.24]
* braf (115028355): serine/threonine-protein kinase B-raf isoform X1 [K04365; EC 2.7.11.1]
* mapk11 (115028365): mitogen-activated protein kinase 11-like isoform X1 [K04441; EC 2.7.11.24]
* tradd (115028375): tumor necrosis factor receptor type 1-associated DEATH domain protein [K03171]
* 115028426: uncharacterized protein LOC115028426 [K05461]
* ntf3 (115028547): neurotrophin-3 [K04356]
* fgf23 (115028556): fibroblast growth factor 23 [K22428]
* 115028558: fibroblast growth factor 6-like [K04358]
* hgfa (115028611): hepatocyte growth factor-like isoform X1 [K05460]
* max (115028760): protein max-like isoform X1 [K04453]
* vegfab (115028848): vascular endothelial growth factor A isoform X1 [K05448]
* map3k7 (115028876): mitogen-activated protein kinase kinase kinase 7 isoform X1 [K04427; EC 2.7.11.25]
* tab2 (115028960): TGF-beta-activated kinase 1 and MAP3K7-binding protein 2 isoform X1 [K04404]

Compounds on the reference map, across all species
Calcium cation; Diacylglycerol; Lipopolysaccharide; 3',5'-Cyclic AMP; D-myo-Inositol 1,4,5-trisphosphate

Diseases
* Short-rib thoracic dysplasia (H02157)

Related pathways
* Calcium signaling pathway; Phosphatidylinositol signaling system; Cell cycle; p53 signaling pathway; Apoptosis; Wnt signaling pathway
